# EFR
Organism: Arabidopsis thaliana
Protein name: LRR receptor-like serine/threonine-protein kinase EFR

Ligands in cell-cell communication lists:
1. LYM1 (LysM domain-containing GPI-anchored protein 1): listed by PlantPhoneDB; from STRING
2. SDF2 (Stromal cell-derived factor 2-like protein): listed by PlantPhoneDB; from STRING